Regulon: ORUFI06G28170 targets (part 2 of 2)
Species: Oryza rufipogon
Database: PlantRegMap
Method: promoter scan with the factor's binding motif, no further support

Genes with the motif in their promoter, continued:
ORUFI05G23080, ORUFI05G23410, ORUFI05G23470, ORUFI05G23550, ORUFI05G23630, ORUFI05G23660, ORUFI05G23680, ORUFI05G23860, ORUFI05G23900, ORUFI05G23980, ORUFI05G24410, ORUFI05G24500, ORUFI05G24540, ORUFI05G24880, ORUFI05G25020, ORUFI05G25160, ORUFI05G25220, ORUFI05G25330, ORUFI05G25680, ORUFI05G25720, ORUFI05G25770, ORUFI05G25780, ORUFI05G26210, ORUFI05G26260, ORUFI05G26370,
ORUFI05G26500, ORUFI05G26630, ORUFI05G26950, ORUFI05G27140, ORUFI05G27150, ORUFI05G27170, ORUFI05G27260, ORUFI05G27320, ORUFI05G27400, ORUFI05G27430, ORUFI05G27660, ORUFI05G27740, ORUFI05G28080, ORUFI05G28390, ORUFI05G28480, ORUFI05G28530, ORUFI05G29180, ORUFI05G29540, ORUFI05G29850, ORUFI05G29930, ORUFI05G30110, ORUFI05G30180, ORUFI05G30230, ORUFI05G30300, ORUFI05G30330,
ORUFI05G30340, ORUFI06G00070, ORUFI06G00160, ORUFI06G00190, ORUFI06G00230, ORUFI06G00290, ORUFI06G00300, ORUFI06G00340, ORUFI06G00370, ORUFI06G00380, ORUFI06G00430, ORUFI06G00600, ORUFI06G00700, ORUFI06G00740, ORUFI06G00890, ORUFI06G00960, ORUFI06G01130, ORUFI06G01300, ORUFI06G01430, ORUFI06G01520, ORUFI06G01590, ORUFI06G01620, ORUFI06G01640, ORUFI06G01650, ORUFI06G01800,
ORUFI06G01990, ORUFI06G02140, ORUFI06G02210, ORUFI06G02260, ORUFI06G02360, ORUFI06G02380, ORUFI06G02450, ORUFI06G02650, ORUFI06G02710, ORUFI06G02890, ORUFI06G03070, ORUFI06G03210, ORUFI06G03430, ORUFI06G03440, ORUFI06G03490, ORUFI06G03550, ORUFI06G04030, ORUFI06G04070, ORUFI06G04100, ORUFI06G04710, ORUFI06G04760, ORUFI06G04820, ORUFI06G04830, ORUFI06G04840, ORUFI06G04860,
ORUFI06G05010, ORUFI06G05330, ORUFI06G05390, ORUFI06G05740, ORUFI06G05750, ORUFI06G05760, ORUFI06G05780, ORUFI06G05850, ORUFI06G06540, ORUFI06G06610, ORUFI06G06700, ORUFI06G06820, ORUFI06G07000, ORUFI06G07090, ORUFI06G07360, ORUFI06G07550, ORUFI06G07720, ORUFI06G07850, ORUFI06G07950, ORUFI06G07960, ORUFI06G08000, ORUFI06G08010, ORUFI06G08270, ORUFI06G08570, ORUFI06G08670,
ORUFI06G08690, ORUFI06G08770, ORUFI06G08930, ORUFI06G08940, ORUFI06G08950, ORUFI06G09100, ORUFI06G09110, ORUFI06G09120, ORUFI06G09610, ORUFI06G09670, ORUFI06G09730, ORUFI06G09800, ORUFI06G10080, ORUFI06G10210, ORUFI06G10650, ORUFI06G10660, ORUFI06G10720, ORUFI06G11010, ORUFI06G11100, ORUFI06G11410, ORUFI06G11530, ORUFI06G11600, ORUFI06G11680, ORUFI06G11940, ORUFI06G12160,
ORUFI06G12230, ORUFI06G12320, ORUFI06G12480, ORUFI06G12550, ORUFI06G12560, ORUFI06G12640, ORUFI06G12820, ORUFI06G13300, ORUFI06G13410, ORUFI06G13640, ORUFI06G13700, ORUFI06G13730, ORUFI06G13740, ORUFI06G13760, ORUFI06G13830, ORUFI06G13900, ORUFI06G13940, ORUFI06G14030, ORUFI06G14080, ORUFI06G14260, ORUFI06G14300, ORUFI06G14310, ORUFI06G14450, ORUFI06G14460, ORUFI06G14490,
ORUFI06G14530, ORUFI06G14940, ORUFI06G14990, ORUFI06G15070, ORUFI06G15080, ORUFI06G15130, ORUFI06G15150, ORUFI06G15250, ORUFI06G15420, ORUFI06G15540, ORUFI06G15550, ORUFI06G15590, ORUFI06G15670, ORUFI06G15770, ORUFI06G15840, ORUFI06G15920, ORUFI06G16220, ORUFI06G16230, ORUFI06G16350, ORUFI06G16410, ORUFI06G16430, ORUFI06G16500, ORUFI06G16570, ORUFI06G16720, ORUFI06G16900,
ORUFI06G16990, ORUFI06G17310, ORUFI06G17440, ORUFI06G17570, ORUFI06G17600, ORUFI06G17680, ORUFI06G17880, ORUFI06G18060, ORUFI06G18180, ORUFI06G18190, ORUFI06G18230, ORUFI06G18300, ORUFI06G18450, ORUFI06G18600, ORUFI06G18610, ORUFI06G18620, ORUFI06G18830, ORUFI06G19020, ORUFI06G19060, ORUFI06G19300, ORUFI06G19360, ORUFI06G19380, ORUFI06G19450, ORUFI06G19480, ORUFI06G19520,
ORUFI06G19530, ORUFI06G19660, ORUFI06G19870, ORUFI06G20120, ORUFI06G20190, ORUFI06G20260, ORUFI06G20420, ORUFI06G20540, ORUFI06G21000, ORUFI06G21200, ORUFI06G21210, ORUFI06G21220, ORUFI06G21330, ORUFI06G21400, ORUFI06G21490, ORUFI06G21640, ORUFI06G21720, ORUFI06G21780, ORUFI06G21850, ORUFI06G21890, ORUFI06G22010, ORUFI06G22350, ORUFI06G22360, ORUFI06G22380, ORUFI06G22450,
ORUFI06G22500, ORUFI06G22530, ORUFI06G22590, ORUFI06G22600, ORUFI06G22660, ORUFI06G22770, ORUFI06G22910, ORUFI06G23110, ORUFI06G23170, ORUFI06G23240, ORUFI06G23260, ORUFI06G23430, ORUFI06G23450, ORUFI06G23630, ORUFI06G23690, ORUFI06G23720, ORUFI06G23730, ORUFI06G23780, ORUFI06G23790, ORUFI06G23870, ORUFI06G23930, ORUFI06G23960, ORUFI06G24180, ORUFI06G24210, ORUFI06G24400,
ORUFI06G24630, ORUFI06G24640, ORUFI06G24750, ORUFI06G24780, ORUFI06G25150, ORUFI06G25230, ORUFI06G25240, ORUFI06G25390, ORUFI06G25810, ORUFI06G25840, ORUFI06G26110, ORUFI06G26160, ORUFI06G26370, ORUFI06G26430, ORUFI06G26450, ORUFI06G26480, ORUFI06G26550, ORUFI06G26630, ORUFI06G26640, ORUFI06G26740, ORUFI06G26850, ORUFI06G26860, ORUFI06G26900, ORUFI06G27010, ORUFI06G27050,
ORUFI06G27190, ORUFI06G27220, ORUFI06G27480, ORUFI06G27780, ORUFI06G27970, ORUFI06G28050, ORUFI06G28260, ORUFI06G28300, ORUFI06G28340, ORUFI06G28360, ORUFI06G28430, ORUFI06G28440, ORUFI06G28510, ORUFI06G28670, ORUFI06G28680, ORUFI06G28690, ORUFI06G28770, ORUFI06G28800, ORUFI06G28810, ORUFI06G29210, ORUFI06G29230, ORUFI06G29290, ORUFI06G29440, ORUFI06G29460, ORUFI06G29520,
ORUFI06G29530, ORUFI06G29850, ORUFI06G29860, ORUFI06G29890, ORUFI06G29930, ORUFI06G29990, ORUFI06G30020, ORUFI06G30180, ORUFI06G30240, ORUFI06G30300, ORUFI07G00240, ORUFI07G00300, ORUFI07G00430, ORUFI07G00460, ORUFI07G00500, ORUFI07G00510, ORUFI07G00530, ORUFI07G00560, ORUFI07G00610, ORUFI07G00620, ORUFI07G00640, ORUFI07G00750, ORUFI07G00760, ORUFI07G00770, ORUFI07G00840,
ORUFI07G01020, ORUFI07G01050, ORUFI07G01140, ORUFI07G01220, ORUFI07G01300, ORUFI07G01320, ORUFI07G01500, ORUFI07G01700, ORUFI07G01720, ORUFI07G01770, ORUFI07G01790, ORUFI07G01930, ORUFI07G02290, ORUFI07G02660, ORUFI07G02780, ORUFI07G03030, ORUFI07G03070, ORUFI07G03320, ORUFI07G03330, ORUFI07G03370, ORUFI07G03450, ORUFI07G03530, ORUFI07G03770, ORUFI07G03880, ORUFI07G03900,
ORUFI07G03920, ORUFI07G04090, ORUFI07G04110, ORUFI07G04270, ORUFI07G04300, ORUFI07G04400, ORUFI07G04420, ORUFI07G04680, ORUFI07G04780, ORUFI07G04790, ORUFI07G04800, ORUFI07G04940, ORUFI07G04960, ORUFI07G05100, ORUFI07G05230, ORUFI07G05540, ORUFI07G05570, ORUFI07G06000, ORUFI07G06090, ORUFI07G06100, ORUFI07G06120, ORUFI07G06130, ORUFI07G06260, ORUFI07G06480, ORUFI07G06680,
ORUFI07G06740, ORUFI07G06810, ORUFI07G06980, ORUFI07G07160, ORUFI07G07180, ORUFI07G07200, ORUFI07G07250, ORUFI07G07390, ORUFI07G07410, ORUFI07G07440, ORUFI07G07510, ORUFI07G07680, ORUFI07G07710, ORUFI07G07730, ORUFI07G07960, ORUFI07G08070, ORUFI07G08230, ORUFI07G08310, ORUFI07G08510, ORUFI07G08640, ORUFI07G08720, ORUFI07G08830, ORUFI07G09010, ORUFI07G09100, ORUFI07G09170,
ORUFI07G09220, ORUFI07G09320, ORUFI07G09370, ORUFI07G09450, ORUFI07G09650, ORUFI07G09770, ORUFI07G09800, ORUFI07G09830, ORUFI07G09840, ORUFI07G09910, ORUFI07G10070, ORUFI07G10160, ORUFI07G10250, ORUFI07G10570, ORUFI07G10700, ORUFI07G10840, ORUFI07G11120, ORUFI07G11350, ORUFI07G11590, ORUFI07G11650, ORUFI07G11730, ORUFI07G11740, ORUFI07G11750, ORUFI07G11760, ORUFI07G12040,
ORUFI07G12050, ORUFI07G12290, ORUFI07G12320, ORUFI07G12620, ORUFI07G12750, ORUFI07G12840, ORUFI07G12880, ORUFI07G12900, ORUFI07G12910, ORUFI07G13040, ORUFI07G13110, ORUFI07G13190, ORUFI07G13230, ORUFI07G13600, ORUFI07G13610, ORUFI07G13680, ORUFI07G13800, ORUFI07G13870, ORUFI07G13930, ORUFI07G14080, ORUFI07G14130, ORUFI07G14160, ORUFI07G14190, ORUFI07G14230, ORUFI07G14250,
ORUFI07G14370, ORUFI07G14410, ORUFI07G14470, ORUFI07G14520, ORUFI07G14560, ORUFI07G14680, ORUFI07G14820, ORUFI07G15120, ORUFI07G15230, ORUFI07G15600, ORUFI07G15820, ORUFI07G15850, ORUFI07G15940, ORUFI07G16020, ORUFI07G16030, ORUFI07G16540, ORUFI07G16720, ORUFI07G16750, ORUFI07G17000, ORUFI07G17130, ORUFI07G17190, ORUFI07G17200, ORUFI07G17320, ORUFI07G17360, ORUFI07G17460,
ORUFI07G17550, ORUFI07G17620, ORUFI07G17760, ORUFI07G17810, ORUFI07G17850, ORUFI07G17860, ORUFI07G18370, ORUFI07G18440, ORUFI07G18720, ORUFI07G18800, ORUFI07G18890, ORUFI07G18920, ORUFI07G19150, ORUFI07G19180, ORUFI07G19380, ORUFI07G19460, ORUFI07G19680, ORUFI07G19750, ORUFI07G19810, ORUFI07G19860, ORUFI07G19930, ORUFI07G20110, ORUFI07G20180, ORUFI07G20670, ORUFI07G20690,
ORUFI07G20780, ORUFI07G20820, ORUFI07G21120, ORUFI07G21540, ORUFI07G21590, ORUFI07G21780, ORUFI07G22030, ORUFI07G22190, ORUFI07G22450, ORUFI07G22590, ORUFI07G22630, ORUFI07G22640, ORUFI07G22700, ORUFI07G23050, ORUFI07G23120, ORUFI07G23150, ORUFI07G23300, ORUFI07G23380, ORUFI07G23490, ORUFI07G23790, ORUFI07G23880, ORUFI07G23890, ORUFI07G23910, ORUFI07G23970, ORUFI07G24080,
ORUFI07G24240, ORUFI07G24250, ORUFI07G24280, ORUFI07G24330, ORUFI07G24340, ORUFI07G24390, ORUFI07G24600, ORUFI07G24730, ORUFI07G25000, ORUFI07G25230, ORUFI07G25240, ORUFI07G25250, ORUFI07G25260, ORUFI07G25380, ORUFI07G25480, ORUFI07G25580, ORUFI07G26030, ORUFI07G26210, ORUFI07G26400, ORUFI07G26420, ORUFI07G26530, ORUFI07G26740, ORUFI07G26860, ORUFI07G26890, ORUFI07G26900,
ORUFI07G26960, ORUFI07G27000, ORUFI07G27120, ORUFI07G27230, ORUFI07G27250, ORUFI07G27420, ORUFI07G28070, ORUFI07G28230, ORUFI07G28240, ORUFI07G28260, ORUFI07G28330, ORUFI08G00070, ORUFI08G00140, ORUFI08G00230, ORUFI08G00270, ORUFI08G00400, ORUFI08G00410, ORUFI08G00450, ORUFI08G00470, ORUFI08G00530, ORUFI08G00640, ORUFI08G00760, ORUFI08G00820, ORUFI08G01030, ORUFI08G01050,
ORUFI08G01090, ORUFI08G01140, ORUFI08G01260, ORUFI08G01270, ORUFI08G01400, ORUFI08G01490, ORUFI08G01640, ORUFI08G01720, ORUFI08G01730, ORUFI08G01780, ORUFI08G01890, ORUFI08G01900, ORUFI08G02140, ORUFI08G02210, ORUFI08G02340, ORUFI08G02540, ORUFI08G02640, ORUFI08G02700, ORUFI08G02730, ORUFI08G02860, ORUFI08G03020, ORUFI08G03310, ORUFI08G03510, ORUFI08G03540, ORUFI08G03550,
ORUFI08G03630, ORUFI08G03690, ORUFI08G03830, ORUFI08G03850, ORUFI08G03890, ORUFI08G03920, ORUFI08G03950, ORUFI08G04010, ORUFI08G04060, ORUFI08G04170, ORUFI08G04270, ORUFI08G04360, ORUFI08G04440, ORUFI08G04450, ORUFI08G04510, ORUFI08G04700, ORUFI08G04720, ORUFI08G04760, ORUFI08G04770, ORUFI08G04780, ORUFI08G04980, ORUFI08G05190, ORUFI08G05310, ORUFI08G05320, ORUFI08G05670,
ORUFI08G06230, ORUFI08G06390, ORUFI08G06400, ORUFI08G06510, ORUFI08G06590, ORUFI08G06710, ORUFI08G06750, ORUFI08G06800, ORUFI08G07120, ORUFI08G07130, ORUFI08G07140, ORUFI08G07470, ORUFI08G07550, ORUFI08G07650, ORUFI08G07660, ORUFI08G07710, ORUFI08G07780, ORUFI08G08090, ORUFI08G08280, ORUFI08G08360, ORUFI08G08390, ORUFI08G08430, ORUFI08G08830, ORUFI08G08910, ORUFI08G09000,
ORUFI08G09260, ORUFI08G09300, ORUFI08G09350, ORUFI08G09430, ORUFI08G09480, ORUFI08G09530, ORUFI08G09570, ORUFI08G09700, ORUFI08G09720, ORUFI08G09730, ORUFI08G09840, ORUFI08G10010, ORUFI08G10120, ORUFI08G10290, ORUFI08G11080, ORUFI08G11180, ORUFI08G11490, ORUFI08G11670, ORUFI08G11710, ORUFI08G11870, ORUFI08G11950, ORUFI08G11980, ORUFI08G12060, ORUFI08G12090, ORUFI08G12290,
ORUFI08G12490, ORUFI08G12550, ORUFI08G12660, ORUFI08G12800, ORUFI08G13230, ORUFI08G13540, ORUFI08G13710, ORUFI08G13740, ORUFI08G13830, ORUFI08G14030, ORUFI08G14040, ORUFI08G14230, ORUFI08G14440, ORUFI08G14540, ORUFI08G14740, ORUFI08G14760, ORUFI08G14770, ORUFI08G14840, ORUFI08G14930, ORUFI08G14940, ORUFI08G15000, ORUFI08G15140, ORUFI08G15190, ORUFI08G15200, ORUFI08G15300,
ORUFI08G15760, ORUFI08G15910, ORUFI08G16100, ORUFI08G16160, ORUFI08G16430, ORUFI08G16730, ORUFI08G16990, ORUFI08G17080, ORUFI08G17300, ORUFI08G17320, ORUFI08G17540, ORUFI08G17690, ORUFI08G17710, ORUFI08G17830, ORUFI08G17950, ORUFI08G17990, ORUFI08G18010, ORUFI08G18070, ORUFI08G18150, ORUFI08G18160, ORUFI08G18170, ORUFI08G18190, ORUFI08G18300, ORUFI08G18310, ORUFI08G18670,
ORUFI08G18780, ORUFI08G19100, ORUFI08G19260, ORUFI08G19270, ORUFI08G19390, ORUFI08G19400, ORUFI08G19440, ORUFI08G19540, ORUFI08G19590, ORUFI08G19680, ORUFI08G19720, ORUFI08G19850, ORUFI08G19860, ORUFI08G19900, ORUFI08G19910, ORUFI08G19920, ORUFI08G20060, ORUFI08G20150, ORUFI08G20260, ORUFI08G20670, ORUFI08G20880, ORUFI08G21630, ORUFI08G21770, ORUFI08G21930, ORUFI08G21940,
ORUFI08G22100, ORUFI08G22370, ORUFI08G22520, ORUFI08G22640, ORUFI08G22660, ORUFI08G22670, ORUFI08G22730, ORUFI08G22870, ORUFI08G23060, ORUFI08G23150, ORUFI08G23230, ORUFI08G23370, ORUFI08G23400, ORUFI08G23460, ORUFI08G23690, ORUFI08G23710, ORUFI08G23720, ORUFI08G24040, ORUFI08G24250, ORUFI08G24440, ORUFI08G24450, ORUFI08G24460, ORUFI08G24490, ORUFI08G24910, ORUFI08G24940,
ORUFI08G24950, ORUFI08G24960, ORUFI08G25050, ORUFI08G25060, ORUFI08G25160, ORUFI08G25210, ORUFI08G25290, ORUFI08G25490, ORUFI08G25680, ORUFI08G25770, ORUFI08G25920, ORUFI08G25980, ORUFI08G26040, ORUFI08G26250, ORUFI08G26280, ORUFI08G26460, ORUFI08G26470, ORUFI09G00170, ORUFI09G00390, ORUFI09G00710, ORUFI09G00830, ORUFI09G01000, ORUFI09G01150, ORUFI09G01510, ORUFI09G01740,
ORUFI09G01770, ORUFI09G02060, ORUFI09G02070, ORUFI09G02140, ORUFI09G02250, ORUFI09G02270, ORUFI09G02380, ORUFI09G02490, ORUFI09G02720, ORUFI09G02890, ORUFI09G02900, ORUFI09G02940, ORUFI09G03560, ORUFI09G03700, ORUFI09G03780, ORUFI09G03880, ORUFI09G04000, ORUFI09G04230, ORUFI09G04280, ORUFI09G04370, ORUFI09G04410, ORUFI09G04920, ORUFI09G05020, ORUFI09G05250, ORUFI09G05310,
ORUFI09G05380, ORUFI09G05410, ORUFI09G05790, ORUFI09G05840, ORUFI09G06010, ORUFI09G06200, ORUFI09G06210, ORUFI09G06220, ORUFI09G06380, ORUFI09G06440, ORUFI09G06650, ORUFI09G06970, ORUFI09G07100, ORUFI09G07280, ORUFI09G07410, ORUFI09G07570, ORUFI09G07660, ORUFI09G08150, ORUFI09G08210, ORUFI09G08250, ORUFI09G08380, ORUFI09G08500, ORUFI09G08550, ORUFI09G08660, ORUFI09G08930,
ORUFI09G09060, ORUFI09G09180, ORUFI09G09190, ORUFI09G09250, ORUFI09G09400, ORUFI09G09520, ORUFI09G09570, ORUFI09G10010, ORUFI09G10040, ORUFI09G10070, ORUFI09G10160, ORUFI09G10190, ORUFI09G10210, ORUFI09G10340, ORUFI09G10450, ORUFI09G10660, ORUFI09G10770, ORUFI09G10930, ORUFI09G11200, ORUFI09G11290, ORUFI09G11390, ORUFI09G11490, ORUFI09G11620, ORUFI09G11790, ORUFI09G11920,
ORUFI09G11940, ORUFI09G12190, ORUFI09G12280, ORUFI09G12340, ORUFI09G12860, ORUFI09G12890, ORUFI09G12980, ORUFI09G13120, ORUFI09G13370, ORUFI09G13550, ORUFI09G13680, ORUFI09G13740, ORUFI09G13860, ORUFI09G14640, ORUFI09G14740, ORUFI09G14980, ORUFI09G15250, ORUFI09G15280, ORUFI09G15370, ORUFI09G15560, ORUFI09G15640, ORUFI09G15880, ORUFI09G15960, ORUFI09G15990, ORUFI09G16080,
ORUFI09G16170, ORUFI09G16300, ORUFI09G16610, ORUFI09G16650, ORUFI09G16690, ORUFI09G16990, ORUFI09G17000, ORUFI09G17140, ORUFI09G17340, ORUFI09G17350, ORUFI09G17390, ORUFI09G17650, ORUFI09G17760, ORUFI09G18090, ORUFI09G18280, ORUFI09G18350, ORUFI09G18390, ORUFI09G18520, ORUFI09G18660, ORUFI09G18730, ORUFI09G18770, ORUFI09G18940, ORUFI09G19020, ORUFI09G19120, ORUFI09G19140,
ORUFI09G19160, ORUFI09G19190, ORUFI09G19220, ORUFI09G19380, ORUFI09G19420, ORUFI09G19500, ORUFI09G19610, ORUFI09G19850, ORUFI09G19880, ORUFI09G19920, ORUFI09G20030, ORUFI09G20040, ORUFI09G20050, ORUFI09G20400, ORUFI09G20420, ORUFI09G20630, ORUFI09G20990, ORUFI09G21010, ORUFI09G21260, ORUFI09G21330, ORUFI09G21360, ORUFI09G21470, ORUFI09G21570, ORUFI09G21640, ORUFI09G21650,
ORUFI09G21670, ORUFI09G21730, ORUFI09G21880, ORUFI09G22030, ORUFI09G22040, ORUFI09G22150, ORUFI10G00190, ORUFI10G00690, ORUFI10G00770, ORUFI10G00910, ORUFI10G01080, ORUFI10G01150, ORUFI10G01300, ORUFI10G01380, ORUFI10G01640, ORUFI10G01720, ORUFI10G01860, ORUFI10G01920, ORUFI10G02180, ORUFI10G02350, ORUFI10G02440, ORUFI10G02850, ORUFI10G02860, ORUFI10G03140, ORUFI10G03170,
ORUFI10G03280, ORUFI10G03490, ORUFI10G03660, ORUFI10G03700, ORUFI10G03870, ORUFI10G03880, ORUFI10G03900, ORUFI10G03910, ORUFI10G03920, ORUFI10G03950, ORUFI10G04080, ORUFI10G04280, ORUFI10G04320, ORUFI10G04330, ORUFI10G04390, ORUFI10G04430, ORUFI10G04450, ORUFI10G04460, ORUFI10G04540, ORUFI10G04690, ORUFI10G04710, ORUFI10G04720, ORUFI10G05260, ORUFI10G05390, ORUFI10G05560,
ORUFI10G06240, ORUFI10G06250, ORUFI10G06290, ORUFI10G06380, ORUFI10G06430, ORUFI10G06460, ORUFI10G06570, ORUFI10G06640, ORUFI10G06750, ORUFI10G06830, ORUFI10G07020, ORUFI10G07140, ORUFI10G07350, ORUFI10G07370, ORUFI10G07520, ORUFI10G07530, ORUFI10G07600, ORUFI10G07650, ORUFI10G07800, ORUFI10G07910, ORUFI10G08150, ORUFI10G08170, ORUFI10G08230, ORUFI10G08330, ORUFI10G08820,
ORUFI10G09010, ORUFI10G09220, ORUFI10G09660, ORUFI10G09680, ORUFI10G09740, ORUFI10G09760, ORUFI10G09850, ORUFI10G10050, ORUFI10G10190, ORUFI10G10390, ORUFI10G10520, ORUFI10G10600, ORUFI10G10820, ORUFI10G10840, ORUFI10G10990, ORUFI10G11030, ORUFI10G11050, ORUFI10G11090, ORUFI10G11340, ORUFI10G11540, ORUFI10G11680, ORUFI10G11690, ORUFI10G11770, ORUFI10G11810, ORUFI10G11910,
ORUFI10G12080, ORUFI10G12110, ORUFI10G12170, ORUFI10G12250, ORUFI10G12260, ORUFI10G12540, ORUFI10G13150, ORUFI10G13590, ORUFI10G13640, ORUFI10G13930, ORUFI10G14030, ORUFI10G14060, ORUFI10G14290, ORUFI10G14600, ORUFI10G14710, ORUFI10G15050, ORUFI10G15070, ORUFI10G15140, ORUFI10G15160, ORUFI10G15400, ORUFI10G15620, ORUFI10G15910, ORUFI10G16020, ORUFI10G16030, ORUFI10G16100,
ORUFI10G16110, ORUFI10G16230, ORUFI10G16330, ORUFI10G16380, ORUFI10G16390, ORUFI10G16560, ORUFI10G16700, ORUFI10G16710, ORUFI10G16790, ORUFI10G16900, ORUFI10G17330, ORUFI10G17620, ORUFI10G17880, ORUFI10G18210, ORUFI10G18300, ORUFI10G18350, ORUFI10G18430, ORUFI10G18440, ORUFI10G18520, ORUFI10G18650, ORUFI10G18670, ORUFI10G18710, ORUFI10G18960, ORUFI10G19290, ORUFI10G19380,
ORUFI10G19570, ORUFI10G19580, ORUFI10G19710, ORUFI10G19720, ORUFI10G19780, ORUFI10G19940, ORUFI10G20170, ORUFI10G20220, ORUFI10G20340, ORUFI10G20550, ORUFI10G20600, ORUFI10G20670, ORUFI10G20740, ORUFI10G20910, ORUFI10G21000, ORUFI10G21010, ORUFI10G21040, ORUFI10G21070, ORUFI11G00090, ORUFI11G00220, ORUFI11G00260, ORUFI11G00380, ORUFI11G00810, ORUFI11G00840, ORUFI11G00870,
ORUFI11G00890, ORUFI11G00900, ORUFI11G01080, ORUFI11G01190, ORUFI11G01260, ORUFI11G01290, ORUFI11G01410, ORUFI11G01420, ORUFI11G01560, ORUFI11G01610, ORUFI11G01670, ORUFI11G01700, ORUFI11G01890, ORUFI11G01990, ORUFI11G02030, ORUFI11G02040, ORUFI11G02050, ORUFI11G02150, ORUFI11G02210, ORUFI11G02440, ORUFI11G02540, ORUFI11G02600, ORUFI11G03050, ORUFI11G03060, ORUFI11G03110,
ORUFI11G03130, ORUFI11G03250, ORUFI11G03270, ORUFI11G03360, ORUFI11G03420, ORUFI11G03440, ORUFI11G03550, ORUFI11G03580, ORUFI11G03590, ORUFI11G03620, ORUFI11G04140, ORUFI11G04200, ORUFI11G04240, ORUFI11G04260, ORUFI11G04410, ORUFI11G04640, ORUFI11G04650, ORUFI11G04690, ORUFI11G04740, ORUFI11G04860, ORUFI11G05440, ORUFI11G05470, ORUFI11G05530, ORUFI11G05630, ORUFI11G05710,
ORUFI11G05910, ORUFI11G06010, ORUFI11G06030, ORUFI11G06060, ORUFI11G06100, ORUFI11G06230, ORUFI11G06240, ORUFI11G06290, ORUFI11G06300, ORUFI11G06510, ORUFI11G06530, ORUFI11G06570, ORUFI11G06670, ORUFI11G06690, ORUFI11G06750, ORUFI11G06940, ORUFI11G06950, ORUFI11G07070, ORUFI11G07080, ORUFI11G07090, ORUFI11G07100, ORUFI11G07130, ORUFI11G07140, ORUFI11G07230, ORUFI11G07260,
ORUFI11G07320, ORUFI11G07330, ORUFI11G07440, ORUFI11G07520, ORUFI11G07800, ORUFI11G08000, ORUFI11G08230, ORUFI11G08240, ORUFI11G08330, ORUFI11G08350, ORUFI11G08410, ORUFI11G08460, ORUFI11G08630, ORUFI11G08640, ORUFI11G08900, ORUFI11G08980, ORUFI11G09000, ORUFI11G09220, ORUFI11G09230, ORUFI11G09380, ORUFI11G09520, ORUFI11G09590, ORUFI11G09670, ORUFI11G09730, ORUFI11G09940,
ORUFI11G10130, ORUFI11G10140, ORUFI11G10340, ORUFI11G10380, ORUFI11G10480, ORUFI11G10590, ORUFI11G10660, ORUFI11G10900, ORUFI11G11250, ORUFI11G11320, ORUFI11G11380, ORUFI11G11490, ORUFI11G11510, ORUFI11G11630, ORUFI11G11640, ORUFI11G12050, ORUFI11G12150, ORUFI11G12160, ORUFI11G12270, ORUFI11G12440, ORUFI11G12630, ORUFI11G13000, ORUFI11G13220, ORUFI11G13430, ORUFI11G13800,
ORUFI11G14100, ORUFI11G14210, ORUFI11G14290, ORUFI11G14370, ORUFI11G14460, ORUFI11G14580, ORUFI11G14620, ORUFI11G14680, ORUFI11G14800, ORUFI11G15040, ORUFI11G15080, ORUFI11G15110, ORUFI11G15200, ORUFI11G15210, ORUFI11G15560, ORUFI11G15730, ORUFI11G15750, ORUFI11G15810, ORUFI11G15820, ORUFI11G16220, ORUFI11G16430, ORUFI11G16650, ORUFI11G16710, ORUFI11G16720, ORUFI11G16970,
ORUFI11G17260, ORUFI11G17270, ORUFI11G17380, ORUFI11G18020, ORUFI11G18060, ORUFI11G18150, ORUFI11G18160, ORUFI11G18260, ORUFI11G18270, ORUFI11G18280, ORUFI11G18310, ORUFI11G18710, ORUFI11G18860, ORUFI11G18940, ORUFI11G18950, ORUFI11G19530, ORUFI11G19910, ORUFI11G19920, ORUFI11G20090, ORUFI11G20100, ORUFI11G20150, ORUFI11G20160, ORUFI11G20360, ORUFI11G20400, ORUFI11G20890,
ORUFI11G20920, ORUFI11G20940, ORUFI11G20950, ORUFI11G21110, ORUFI11G21580, ORUFI11G21600, ORUFI11G21640, ORUFI11G21730, ORUFI11G22400, ORUFI11G22420, ORUFI11G22520, ORUFI11G22530, ORUFI11G22570, ORUFI11G22660, ORUFI11G22700, ORUFI11G22720, ORUFI11G22730, ORUFI11G23140, ORUFI11G23160, ORUFI11G23460, ORUFI11G23540, ORUFI11G23640, ORUFI11G23650, ORUFI11G23690, ORUFI11G23760,
ORUFI11G23960, ORUFI11G23970, ORUFI11G24000, ORUFI11G24030, ORUFI11G24060, ORUFI11G24140, ORUFI11G24160, ORUFI11G24290, ORUFI11G24330, ORUFI11G24340, ORUFI11G24350, ORUFI11G24470, ORUFI11G24540, ORUFI11G24930, ORUFI11G25100, ORUFI11G25230, ORUFI11G25250, ORUFI11G25320, ORUFI11G25330, ORUFI11G25360, ORUFI11G25420, ORUFI11G25580, ORUFI11G25590, ORUFI11G25620, ORUFI11G25690,
ORUFI12G00010, ORUFI12G00240, ORUFI12G00270, ORUFI12G00340, ORUFI12G00360, ORUFI12G00380, ORUFI12G00540, ORUFI12G00690, ORUFI12G00860, ORUFI12G00880, ORUFI12G00890, ORUFI12G00950, ORUFI12G01010, ORUFI12G01220, ORUFI12G01230, ORUFI12G01400, ORUFI12G01410, ORUFI12G01430, ORUFI12G01440, ORUFI12G01670, ORUFI12G01710, ORUFI12G01770, ORUFI12G02010, ORUFI12G02140, ORUFI12G02220,
ORUFI12G02320, ORUFI12G02360, ORUFI12G02370, ORUFI12G02400, ORUFI12G02580, ORUFI12G02670, ORUFI12G02710, ORUFI12G02980, ORUFI12G03230, ORUFI12G03420, ORUFI12G03440, ORUFI12G03520, ORUFI12G03970, ORUFI12G04110, ORUFI12G04180, ORUFI12G04200, ORUFI12G04220, ORUFI12G04480, ORUFI12G04520, ORUFI12G04600, ORUFI12G04650, ORUFI12G05000, ORUFI12G05070, ORUFI12G05140, ORUFI12G05300,
ORUFI12G05360, ORUFI12G05400, ORUFI12G05450, ORUFI12G05620, ORUFI12G05650, ORUFI12G05830, ORUFI12G06090, ORUFI12G06320, ORUFI12G06430, ORUFI12G06450, ORUFI12G06650, ORUFI12G06730, ORUFI12G06750, ORUFI12G06890, ORUFI12G07010, ORUFI12G07220, ORUFI12G07520, ORUFI12G07810, ORUFI12G07900, ORUFI12G08230, ORUFI12G08270, ORUFI12G08420, ORUFI12G08490, ORUFI12G08750, ORUFI12G08780,
ORUFI12G09090, ORUFI12G09110, ORUFI12G09130, ORUFI12G09190, ORUFI12G09200, ORUFI12G09210, ORUFI12G09520, ORUFI12G09940, ORUFI12G10210, ORUFI12G10220, ORUFI12G10440, ORUFI12G10490, ORUFI12G10770, ORUFI12G10780, ORUFI12G10990, ORUFI12G11100, ORUFI12G11110, ORUFI12G11280, ORUFI12G11300, ORUFI12G11410, ORUFI12G11600, ORUFI12G11680, ORUFI12G11700, ORUFI12G12000, ORUFI12G12130,
ORUFI12G12370, ORUFI12G12620, ORUFI12G12630, ORUFI12G12710, ORUFI12G12930, ORUFI12G13020, ORUFI12G13050, ORUFI12G13270, ORUFI12G13320, ORUFI12G13360, ORUFI12G13500, ORUFI12G13690, ORUFI12G13720, ORUFI12G13730, ORUFI12G13740, ORUFI12G13820, ORUFI12G13920, ORUFI12G13970, ORUFI12G14100, ORUFI12G14180, ORUFI12G14310, ORUFI12G14350, ORUFI12G14470, ORUFI12G14790, ORUFI12G14880,
ORUFI12G15010, ORUFI12G15040, ORUFI12G15180, ORUFI12G15200, ORUFI12G15210, ORUFI12G15330, ORUFI12G15560, ORUFI12G15670, ORUFI12G15790, ORUFI12G15900, ORUFI12G16270, ORUFI12G16370, ORUFI12G16590, ORUFI12G16610, ORUFI12G16720, ORUFI12G16770, ORUFI12G16980, ORUFI12G17130, ORUFI12G17320, ORUFI12G17460, ORUFI12G17700, ORUFI12G17730, ORUFI12G17940, ORUFI12G18090, ORUFI12G18230,
ORUFI12G18540, ORUFI12G18550, ORUFI12G18580, ORUFI12G18620, ORUFI12G18640, ORUFI12G18720, ORUFI12G18850, ORUFI12G18890, ORUFI12G18900, ORUFI12G19100, ORUFI12G19210, ORUFI12G19310, ORUFI12G19460, ORUFI12G19550, ORUFI12G19640, ORUFI12G19660, ORUFI12G19670, ORUFI12G19780, ORUFI12G19960, ORUFI12G20020, ORUFI12G20080, ORUFI12G20090, ORUFI12G20140, ORUFI12G20160, ORUFI12G20260,
ORUFI12G20310, ORUFI12G20320, ORUFI12G20340, ORUFI12G20460, ORUFI12G20500, ORUFI12G20680, ORUFI12G20770, ORUFI12G20970, ORUFI12G21020, ORUFI12G21050, ORUFI12G21070, ORUFI12G21120, ORUFI12G21190, ORUFI12G21280, ORUFI12G21380, ORUFI12G21420, ORUFI12G21450, ORUFI12G21470, ORUFI12G21530, ORUFI12G21590, ORUFI12G21620, ORUFI12G21850, ORUFI12G21860, ORUFI12G21970, ORUFI12G22000,
ORUFI12G22060, ORUFI12G22110, ORUFI12G22150, ORUFI12G22210, ORUFI12G22240, ORUFI12G22280, ORUFI12G22340, ORUFI12G22380, ORUFI12G22410, ORUFI12G22530, ORUFI12G22630
